Organism: Oryza glaberrima
Source: OglaberrimaCyc enzyme list, placed on PMN pathways by enzyme name (computationally predicted pathway/genome database)

Reactions in order:
1. 2 glutathione + hydrogen peroxide => glutathione disulfide + 2 H2O (EC 1.11.1.9)
   enzyme: glutathione peroxidase, encoded by ORGLA04G0183000, ORGLA11G0086800, ORGLA03G0170500, ORGLA02G0232100, ORGLA06G0051100, ORGLA04G0264400
   follows step 3
2. 2 glutathione + a hydroperoxy-fatty-acyl-[lipid] => glutathione disulfide + a hydroxy-fatty-acyl-[lipid] + H2O (EC 1.11.1.12)
   enzyme: glutathione peroxidase, encoded by ORGLA04G0183000, ORGLA11G0086800, ORGLA03G0170500, ORGLA02G0232100, ORGLA06G0051100, ORGLA04G0264400
   follows step 3
3. glutathione disulfide + NADPH + H+ => 2 glutathione + NADP+ (EC 1.8.1.7)
   enzyme: glutathione reductase, encoded by ORGLA10G0085800, ORGLA03G0044800, ORGLA02G0322000, ORGLA01G0369500
   follows step 1

Genes (10): ORGLA04G0183000, ORGLA11G0086800, ORGLA03G0170500, ORGLA02G0232100, ORGLA06G0051100, ORGLA04G0264400, ORGLA10G0085800, ORGLA03G0044800, ORGLA02G0322000, ORGLA01G0369500

This is the pathway glutathione-peroxide redox reactions

Identifier: PWY-4081
Pathway class: Reductant Biosynthesis
Evidence in the reference record: computational

Summary (from the reference record of this pathway):
General background: Within their life cycle plants are constantly confronted with the production of reactive oxygen species (ROS) generated in several metabolic processes such as photosynthesis and respiration. Plants have developed a sophisticated defense system including non-enzymatic and highly efficient enzymatic mechanisms to be protected from oxidative damage [PMID 11867229]. Thiols such as the main thiol and reductant in plants glutathione are involved in the detoxification of ROS and related stress factors maintaining the redox balance of the cell (see γ-glutamyl cycle). About the pathway: This pathway shows the reduction of various molecules such as peroxides, or protein-disulfides that are formed from two molecules of glutathione (GSH) and are condensed into the oxidized form of glutathione disulfide (GSSG). The Arabidopsis genome contains a small group of 8 genes encoding for glutathione peroxidases (GLX1-8) which have been shown to be expressed in various cell compartments [PMID 14617062] [PMID 17096689]. Amongst those GLX6 has been demonstrated to catalyze the reduction of hydroperoxides of phospholipids, hence acting as a phospholipid hydroperoxide glutathione peroxidase (PHGPX) (EC 1.11.1.12) in both mitochondria and cytosol [PMID 9511228] [PMID 14617062]. The exact molecular function of most of the remaining glutathione peroxidases remain to be experimentally verified, but it has been suggested that those isoenzymes may function to detoxify hydrogen peroxide using thioredoxin instead of glutathione [PMID 17096689]. The back reaction from GSSG to GSH is catalyzed by glutathione reductase. The gene encoding this enzyme has been identified and characterized in Arabidopsis thaliana. Genomic southern analysis indicates that GR exists as a single copy gene in Arabidopsis thaliana.
